Tetrahydrofolate interconversion in Mesorhizobium tianshanense

Class: One-carbon metabolism. Proteins placed by automatic annotation (unreviewed entries).

Member: glycine hydroxymethyltransferase (EC 2.1.2.1); D-alanine 2-hydroxymethyltransferase (EC 2.1.2.7). Genes: glyA (IQ26_06585, A0A562MSE5), glyA (IQ26_04864, A0A562NDB7)
  (6R)-5,10-methylene-5,6,7,8-tetrahydrofolate + glycine + H2O = (6S)-5,6,7,8-tetrahydrofolate + L-serine [RHEA:15481]
  (6R)-5,10-methylene-5,6,7,8-tetrahydrofolate + D-alanine + H2O = 2-methylserine + (6S)-5,6,7,8-tetrahydrofolate [RHEA:10064]
Member: methylenetetrahydrofolate reductase (NADH) (EC 1.5.1.54); methylenetetrahydrofolate reductase [NAD(P)H] (EC 1.5.1.20). Genes: IQ26_07011 (A0A562MJK3), IQ26_05638 (A0A562N6V6), IQ26_00845 (A0A562PBX7)
  (6S)-5-methyl-5,6,7,8-tetrahydrofolate + NAD(+) = (6R)-5,10-methylene-5,6,7,8-tetrahydrofolate + NADH + H(+) [RHEA:19821]
Member: formate--tetrahydrofolate ligase (EC 6.3.4.3). Genes: fhs (IQ26_01087, A0A562PA98)
  (6S)-5,6,7,8-tetrahydrofolate + formate + ATP = (6R)-10-formyltetrahydrofolate + ADP + phosphate [RHEA:20221]
Member: methylenetetrahydrofolate dehydrogenase (NADP(+)) (EC 1.5.1.5); methenyltetrahydrofolate cyclohydrolase (EC 3.5.4.9). Genes: folD (IQ26_04175, A0A562NLV8), folD (IQ26_02730, A0A562NWJ5), folD (IQ26_02794, A0A562NWV8)
  (6R)-5,10-methylene-5,6,7,8-tetrahydrofolate + NADP(+) = (6R)-5,10-methenyltetrahydrofolate + NADPH [RHEA:22812]
  (6R)-5,10-methenyltetrahydrofolate + H2O = (6R)-10-formyltetrahydrofolate + H(+) [RHEA:23700]
